Tetrahydrofolate interconversion in Nakaseomyces glabratus CBS 138

Class: One-carbon metabolism. Proteins placed by automatic annotation (unreviewed entries).

Member: methylenetetrahydrofolate dehydrogenase (NADP(+)) (EC 1.5.1.5); methenyltetrahydrofolate cyclohydrolase (EC 3.5.4.9); formate--tetrahydrofolate ligase (EC 6.3.4.3). Genes: CAGL0K00913g (Q6FND0)
  (6R)-5,10-methylene-5,6,7,8-tetrahydrofolate + NADP(+) = (6R)-5,10-methenyltetrahydrofolate + NADPH [RHEA:22812]
  (6R)-5,10-methenyltetrahydrofolate + H2O = (6R)-10-formyltetrahydrofolate + H(+) [RHEA:23700]
  (6S)-5,6,7,8-tetrahydrofolate + formate + ATP = (6R)-10-formyltetrahydrofolate + ADP + phosphate [RHEA:20221]
Member: methenyltetrahydrofolate cyclohydrolase (EC 3.5.4.9); methylenetetrahydrofolate dehydrogenase (NADP(+)) (EC 1.5.1.5); formate--tetrahydrofolate ligase (EC 6.3.4.3). Genes: CAGL0M01694g (Q6FK26)
  (6R)-5,10-methenyltetrahydrofolate + H2O = (6R)-10-formyltetrahydrofolate + H(+) [RHEA:23700]
  (6R)-5,10-methylene-5,6,7,8-tetrahydrofolate + NADP(+) = (6R)-5,10-methenyltetrahydrofolate + NADPH [RHEA:22812]
  (6S)-5,6,7,8-tetrahydrofolate + formate + ATP = (6R)-10-formyltetrahydrofolate + ADP + phosphate [RHEA:20221]
Other members. Genes: MET12 (CAGL0J09504g, Q6FNS2), MET13 (CAGL0F07029g, Q6FU20)
